Rfc3
Organism: Mus musculus (translated from human by orthology)
Evidence: text mining, prediction, high-throughput screens or automatic expansion of pathway diagrams; not curated as such by hand
Identifier: Q8R323
Protein name: Replication factor C subunit 3

Text-mined or predicted regulation:
Esr1 (Estrogen receptor) regulates transcription of Rfc3 [HTRIdb, PAZAR, DoRothEA confidence D; PMID 18414489]
Tfdp2 induces transcription of Rfc3 [GEREDB; PMID 12417031]
Transcription factors without a cited paper, each regulates transcription of Rfc3: Cebpa, Ctcf, Ets1, Fos, Foxa1, Gata2, Gata3, Hnf4a, Mitf, Prdm14, Tfap2c, Znf263 [PAZAR, DoRothEA confidence D]; E2f1 [ARACNe-GTEx, RegNetwork, TRED, DoRothEA confidence D]; Stat1, Tp53 [ARACNe-GTEx, PAZAR, DoRothEA confidence D]